# Other types of O-glycan biosynthesis - Danio aesculapii (panther danio)
KEGG pathway daes00514
Organism: Danio aesculapii (panther danio) (Eukaryotes > Animals > Fishes > Cypriniformes)
Genes are placed on KEGG's reference pathway by orthology. The organism may not use every step.
Only part of this genome's gene assignments is listed here.
Class: Metabolism > Glycan biosynthesis and metabolism

## Reactions
UDP-alpha-D-galactose + Procollagen 5-hydroxy-L-lysine <=> UDP + 5-(D-Galactosyloxy)-L-lysine-procollagen (R03380, EC 2.4.1.50). Catalysed by collagen beta-1,O-galactosyltransferase: colgalt1a (130221573), colgalt1b (130222566), colgalt2b (130233653), colgalt2a (130240568); lysyl hydroxylase/galactosyltransferase/glucosyltransferase: 130217453.
UDP-glucose + 5-(D-Galactosyloxy)-L-lysine-procollagen <=> UDP + 1,2-D-Glucosyl-5-D-(galactosyloxy)-L-lysine-procollagen (R04491, EC 2.4.1.66). Catalysed by lysyl hydroxylase/galactosyltransferase/glucosyltransferase: 130217453.
UDP-D-galactose + Tn antigen <=> UDP + Thomsen-Friedenreich antigen (R05908, EC 2.4.1.122). Catalysed by glycoprotein-N-acetylgalactosamine 3-beta-galactosyltransferase: c1galt1la (130217338), c1galt1lb (130230886), c1galt1a (130246775).
GDP-L-fucose + [Protein]-L-serine <=> GDP + G13052 (R09295, EC 2.4.1.221). Catalysed by peptide-O-fucosyltransferase: pofut1 (130217758), pofut2 (130235238).
UDP-N-acetyl-D-glucosamine + G13052 <=> UDP + G13053 (R09296, EC 2.4.1.222). Catalysed by fringe: mfng (130216465), lfng (130221447), rfng (130238175).
CMP-N-acetylneuraminate + G13054 <=> CMP + G05914 (R09297, EC 2.4.3.6). Catalysed by N-acetyllactosaminide alpha-2,3-sialyltransferase (sialyltransferase 6): st3gal3a (130230385), st3gal3b (130241415).
CMP-N-acetylneuraminate + G13054 <=> CMP + G10982 (R09298, EC 2.4.3.1). Catalysed by beta-galactoside alpha-2,6-sialyltransferase (sialyltransferase 2): st6gal2b (130230596), st6gal2a (130234752).
UDP-D-galactose + G13053 <=> UDP + G13054 (R09299, EC 2.4.1.-). Catalysed by beta-1,4-galactosyltransferase 1: b4galt1l (130240496); beta-1,4-galactosyltransferase 2: b4galt2 (130245209); beta-1,4-galactosyltransferase 3: b4galt3 (130217373), si:dkey-199f5.8 (130242903).
UDP-N-acetyl-D-glucosamine + [Protein]-L-serine <=> UDP + G12573 (R09304, EC 2.4.1.255). Catalysed by EGF domain-specific O-GlcNAc transferase: eogt (130237559).
UDP-D-glucose + G13052 <=> UDP + G10981 (R09316, EC 2.4.1.-). Catalysed by UDP-glucose:O-linked fucose beta-1,3-glucosyltransferase: b3glctb (130236058), b3glcta (130242002).
